DNA replication in Peucedramus taeniatus

Class: Genetic information processing. Proteins placed by automatic annotation (unreviewed entries).

Member: ribonucleoside-diphosphate reductase (EC 1.17.4.1). Genes: Rrm1_1 (PEUTAE_R08106, A0A852FR99)
  a 2'-deoxyribonucleoside 5'-diphosphate + [thioredoxin]-disulfide + H2O = a ribonucleoside 5'-diphosphate + [thioredoxin]-dithiol [RHEA:23252]
